A KEGG organism pathway
Organism: Ovis canadensis (bighorn sheep) (Eukaryotes > Animals > Mammals > Artiodactyla)
Genes are placed on KEGG's reference pathway by orthology. The organism may not use every step.
Only part of this genome's gene assignments is listed here.

Reaction sequence 1 (genes listed for only part of it)
Step 1: D-Galactose <=> alpha-D-Galactose (R10619, EC 5.1.3.3). Catalysed by aldose 1-epimerase: GALM (138437023).
Step 2: alpha-D-Galactose => alpha-D-Galactose 1-phosphate. ATP + alpha-D-Galactose <=> ADP + alpha-D-Galactose 1-phosphate (R01092, EC 2.7.1.6). Catalysed by galactokinase: GALK1 (138414533).
Step 3: alpha-D-Galactose 1-phosphate + UDP-glucose <=> UDP-alpha-D-galactose + D-Glucose 1-phosphate. Reaction R00955.
Step 4: UDP-alpha-D-galactose <=> UDP-glucose. UDP-glucose <=> UDP-alpha-D-galactose (R00291, EC 5.1.3.2). Catalysed by UDP-glucose 4-epimerase: GALE (138434377).

Further reactions
D-Galactose <=> Galactitol. D-Galactose + NADH + H+ <=> Galactitol + NAD+ (R01093, EC 1.1.1.21). Catalysed by aldehyde reductase: 138434688, AKR1B1 (138439511).
D-Tagatose 6-phosphate <=> D-Tagatose 1,6-bisphosphate. D-Tagatose 6-phosphate + ATP <=> D-Tagatose 1,6-bisphosphate + ADP (R03236, EC 2.7.1.11). Catalysed by 6-phosphofructokinase 1: PFKP (138417002), PFKM (138435824), PFKL (138436463).
D-Tagatose 6-phosphate <=> D-Tagatose 1,6-bisphosphate. CTP + D-Tagatose 6-phosphate <=> CDP + D-Tagatose 1,6-bisphosphate (R03237, EC 2.7.1.11). Catalysed by 6-phosphofructokinase 1: PFKP, PFKM, PFKL.
D-Tagatose 6-phosphate <=> D-Tagatose 1,6-bisphosphate. UTP + D-Tagatose 6-phosphate <=> UDP + D-Tagatose 1,6-bisphosphate (R03238, EC 2.7.1.11). Catalysed by 6-phosphofructokinase 1: PFKP, PFKM, PFKL.
D-Tagatose 6-phosphate <=> D-Tagatose 1,6-bisphosphate. ITP + D-Tagatose 6-phosphate <=> IDP + D-Tagatose 1,6-bisphosphate (R03239, EC 2.7.1.11). Catalysed by 6-phosphofructokinase 1: PFKP, PFKM, PFKL.
D-Galactose <=> Galactitol. D-Galactose + NADPH + H+ <=> Galactitol + NADP+ (R01095, EC 1.1.1.21). Catalysed by aldehyde reductase: 138434688, AKR1B1.
UDP-alpha-D-galactose => Lactose. UDP-alpha-D-galactose + D-Glucose <=> UDP + Lactose (R00503, EC 2.4.1.22). Catalysed by beta-1,4-galactosyltransferase 1: B4GALT1 (138433366); beta-1,4-galactosyltransferase 2: B4GALT2 (138440102).
Lactose => alpha-D-Glucose + D-Galactose. Lactose + H2O <=> alpha-D-Glucose + D-Galactose (R01678, EC 3.2.1.108, 3.2.1.23). Catalysed by lactase-phlorizin hydrolase: LCT (138433993); beta-galactosidase: GLB1 (138424444).
alpha-D-Glucose <=> alpha-D-Glucose 6-phosphate. ATP + alpha-D-Glucose <=> ADP + alpha-D-Glucose 6-phosphate (R01786, EC 2.7.1.1, 2.7.1.2). Catalysed by hexokinase: HKDC1 (138430098), HK1 (138430099), HK2 (138435645), HK3 (138441170); glucokinase: GCK (138439417).
alpha-D-Glucose 6-phosphate <=> alpha-D-Glucose. alpha-D-Glucose 6-phosphate + H2O <=> alpha-D-Glucose + Orthophosphate (R01788, EC 3.1.3.9). Catalysed by glucose-6-phosphatase: G6PC1 (138414329), G6PC3 (138415237), G6PC2 (138434677).
alpha-D-Galactosyl-(1->3)-1D-myo-inositol <=> D-Galactose + myo-Inositol. alpha-D-Galactosyl-(1->3)-1D-myo-inositol + H2O <=> myo-Inositol + D-Galactose (R01194, EC 3.2.1.22). Catalysed by alpha-galactosidase: GLA (138930605).
Raffinose => Sucrose. Raffinose + H2O <=> D-Galactose + Sucrose (R01103, EC 3.2.1.22). Catalysed by alpha-galactosidase: GLA.
Sucrose => D-Glucose + D-Fructose. Sucrose + H2O <=> D-Fructose + D-Glucose (R00801, EC 3.2.1.10, 3.2.1.20, 3.2.1.48). Catalysed by sucrase-isomaltase: SI (138433559); lysosomal alpha-glucosidase: GAA (138415342); neutral alpha-glucosidase C: GANC (138443522).
Melibiose => D-Galactose + D-Glucose. Melibiose + H2O <=> D-Galactose + D-Glucose (R01101, EC 3.2.1.22). Catalysed by alpha-galactosidase: GLA.
Stachyose => D-Galactose + Raffinose. Stachyose + H2O <=> Raffinose + D-Galactose (R03634, EC 3.2.1.22). Catalysed by alpha-galactosidase: GLA.
D-Gal alpha 1->6D-Gal alpha 1->6D-Glucose => Melibiose + D-Galactose. D-Gal alpha 1->6D-Gal alpha 1->6D-Glucose + H2O <=> D-Galactose + Melibiose (R05549, EC 3.2.1.22). Catalysed by alpha-galactosidase: GLA.
D-Glucose 1-phosphate <=> alpha-D-Glucose 6-phosphate (R00959, EC 5.4.2.2). Catalysed by phosphoglucomutase: PGM1 (138442298).
3-beta-D-Galactosyl-sn-glycerol <=> Glycerol + D-Galactose. 3-beta-D-Galactosyl-sn-glycerol + H2O <=> D-Galactose + Glycerol (R01104, EC 3.2.1.22). Catalysed by alpha-galactosidase: GLA.
Epimelibiose <=> D-Mannose + D-Galactose. Epimelibiose + H2O <=> D-Mannose + D-Galactose (R01329, EC 3.2.1.22). Catalysed by alpha-galactosidase: GLA.
Melibiitol <=> D-Sorbitol + D-Galactose. Melibiitol + H2O <=> D-Sorbitol + D-Galactose (R02926, EC 3.2.1.22). Catalysed by alpha-galactosidase: GLA.

Name of this pathway: Galactose metabolism - Ovis canadensis (bighorn sheep)
KEGG pathway ocan00052
Class: Metabolism > Carbohydrate metabolism

Modules complete in this genome
UDP-Gal biosynthesis, Gal => UDP-Gal (M00554)
